Starch and sucrose metabolism - Shewanella cyperi
KEGG pathway scyp00500
Organism: Shewanella cyperi (Prokaryotes > Bacteria > other Gammaproteobacteria > Shewanella)
Projected from a reference pathway through KEGG orthologs, so not all of it need apply to this organism.
Only part of this genome's gene assignments is listed here.
Class: Metabolism > Carbohydrate metabolism

## Glycogen biosynthesis, glucose-1P => glycogen/starch (module M00854, complete in this genome)
1. D-Glucose 1-phosphate => UDP-glucose. UTP + D-Glucose 1-phosphate <=> Diphosphate + UDP-glucose (R00289, EC 2.7.7.9). Catalysed by UTP--glucose-1-phosphate uridylyltransferase: galU (JYB88_11540), galU (JYB88_11610).
2. UDP-glucose => Amylose. Reaction R00292.
3. From the substrate of step 1: D-Glucose 1-phosphate => ADP-glucose. ATP + D-Glucose 1-phosphate <=> Diphosphate + ADP-glucose (R00948, EC 2.7.7.27). Catalysed by glucose-1-phosphate adenylyltransferase: glgC (JYB88_04920).
4. ADP-glucose => Amylose. Reaction R02421.
5. Amylose <=> Starch (R02110, EC 2.4.1.18). Catalysed by 1,4-alpha-glucan branching enzyme: glgB (JYB88_04905).

## Glycogen degradation, glycogen => glucose-6P (module M00855, complete in this genome)
1. Starch => D-Glucose 1-phosphate. Starch + Orthophosphate <=> Amylose + D-Glucose 1-phosphate (R02111, EC 2.4.1.1). Catalysed by 4-alpha-glucanotransferase: malQ (JYB88_04900).
2. D-Glucose 1-phosphate <=> D-Glucose 6-phosphate (R08639, EC 5.4.2.2). Catalysed by phosphoglucomutase: JYB88_09130.

## Further reactions
- Starch => Maltodextrin. Starch + n H2O <=> (n+1) Maltodextrin (R11261, EC 3.2.1.68). Catalysed by isoamylase: glgX (JYB88_04910).
- D-Glucose 6-phosphate <=> D-Fructose 6-phosphate (R00771, EC 5.3.1.9). Catalysed by glucose-6-phosphate isomerase: pgi (JYB88_04135).
- alpha,alpha-Trehalose => alpha,alpha'-Trehalose 6-phosphate. alpha,alpha-Trehalose + Protein N(pi)-phospho-L-histidine <=> alpha,alpha'-Trehalose 6-phosphate + Protein histidine (R02780, EC 2.7.1.201). Catalysed by sugar PTS system EIIA component: crr (JYB88_09450).
- Cellobiose => D-Glucose. Cellobiose + H2O <=> 2 D-Glucose (R00306, EC 3.2.1.21). Catalysed by beta-glucosidase: JYB88_05825.
- Cellodextrin => Cellobiose + D-Glucose. Cellodextrin + (n-2) H2O <=> (n-2) D-Glucose + Cellobiose (R02887, EC 3.2.1.21). Catalysed by beta-glucosidase: JYB88_05825.
- Starch => D-Glucose. Starch + H2O <=> D-Glucose + Starch (R01790, EC 3.2.1.3). Catalysed by glucoamylase: JYB88_09410.
- Starch <=> Dextrin + Maltose (R02112, EC 3.2.1.1). Catalysed by alpha-amylase: amyS (JYB88_05905).
- Maltose => D-Glucose. Maltose + H2O <=> 2 D-Glucose (R00028, EC 3.2.1.20). Catalysed by alpha-glucosidase: JYB88_09360.
- Maltose => Maltose 6'-phosphate. Protein N(pi)-phospho-L-histidine + Maltose <=> Protein histidine + Maltose 6'-phosphate (R04111, EC 2.7.1.208). Catalysed by sugar PTS system EIIA component: crr.
- Maltose => D-Glucose + Amylose. Amylose + n D-Glucose <=> n Maltose (R05196, EC 2.4.1.25). Catalysed by 4-alpha-glucanotransferase: malQ.
- Dextrin => D-Glucose. Dextrin + H2O <=> D-Glucose + Dextrin (R01791, EC 3.2.1.3). Catalysed by glucoamylase: JYB88_09410.
- Maltodextrin => Maltose. Maltodextrin + H2O <=> Maltose (R11262, EC 3.2.1.1). Catalysed by alpha-amylase: amyS.
- Sucrose => D-Glucose + D-Fructose. Sucrose + H2O <=> D-Fructose + D-Glucose (R00801, EC 3.2.1.20). Catalysed by alpha-glucosidase: JYB88_09360.
- D-Fructose => D-Fructose 6-phosphate. ATP + D-Fructose <=> ADP + D-Fructose 6-phosphate (R00760, EC 2.7.1.4). Catalysed by fructokinase: mak (JYB88_05840), mak (JYB88_11580).
- beta-D-Glucoside => D-Glucose. beta-D-Glucoside + H2O <=> D-Glucose + ROH (R03527, EC 3.2.1.21). Catalysed by beta-glucosidase: JYB88_05825.

## Modules complete in this genome
- Glycogen degradation, glycogen => glucose-6P (M00855)
- Glycogen biosynthesis, glucose-1P => glycogen/starch (M00854)
